# Solute transport > channels > AMT family

Organism: Oryza brachyantha
Source: MapMan bin assignment (PLAZA 5.0)

Solute transport > channels > AMT family > ammonium transporter (AMT1) (3):
LOC102701999, LOC102713599, OB02G31740

Solute transport > channels > AMT family > ammonium transporter (AMT2/3) (7):
OB01G44840, LOC102717389, LOC102713046, LOC102705705, LOC102719113, OB03G41190, OB01G47450

Identifier: 24.3.4
Parent bin: Solute transport > channels
Child terms with annotated genes: Solute transport > channels > AMT family > ammonium transporter (AMT1) (3); Solute transport > channels > AMT family > ammonium transporter (AMT2/3) (7)
